Organism: Triticum turgidum
Source: MapMan bin assignment (PLAZA 5.0)

Cytosolic (4):
TRITD4Bv1G013920, TRITD4Av1G024730, TRITD4Av1G192600, TRITD6Bv1G174320

Plastidial (2):
TRITD2Av1G270980, TRITD2Bv1G234170

MapMan bin: Nutrient uptake > nitrogen assimilation > ammonium assimilation > glutamine synthetase activities
Identifier: 25.1.4.1
Parent bin: Nutrient uptake > nitrogen assimilation > ammonium assimilation
Child terms with annotated genes: Nutrient uptake > nitrogen assimilation > ammonium assimilation > glutamine synthetase activities > cytosolic glutamine synthetase (GLN1) (4); Nutrient uptake > nitrogen assimilation > ammonium assimilation > glutamine synthetase activities > plastidial glutamine synthetase (GLN2) (2)
